7,8-dihydroneopterin triphosphate biosynthesis in Colletotrichum plurivorum

Class: Cofactor biosynthesis. Proteins placed by automatic annotation (unreviewed entries).

Other members. Genes: CPLU01_08727 (A0A8H6KB83)
